# Terpenoid backbone biosynthesis - Acinetobacter soli
KEGG pathway asol00900
Organism: Acinetobacter soli (Prokaryotes > Bacteria > other Gammaproteobacteria > Acinetobacter)
Projected from a reference pathway through KEGG orthologs, so not all of it need apply to this organism.
Class: Metabolism > Metabolism of terpenoids and polyketides

## C5 isoprenoid biosynthesis, non-mevalonate pathway (module M00096, partly present)
1. D-Glyceraldehyde 3-phosphate + Pyruvate <=> 1-Deoxy-D-xylulose 5-phosphate. Pyruvate + D-Glyceraldehyde 3-phosphate <=> 1-Deoxy-D-xylulose 5-phosphate + CO2 (R05636, EC 2.2.1.7). Catalysed by 1-deoxy-D-xylulose-5-phosphate synthase: BEN76_11300.
2. 1-Deoxy-D-xylulose 5-phosphate => 2-C-Methyl-D-erythritol 4-phosphate. 2-C-Methyl-D-erythritol 4-phosphate + NADP+ <=> 1-Deoxy-D-xylulose 5-phosphate + NADPH + H+ (R05688, EC 1.1.1.267). Catalysed by 1-deoxy-D-xylulose-5-phosphate reductoisomerase: BEN76_07065.
3. 2-C-Methyl-D-erythritol 4-phosphate => 4-(Cytidine 5'-diphospho)-2-C-methyl-D-erythritol. 2-C-Methyl-D-erythritol 4-phosphate + CTP <=> 4-(Cytidine 5'-diphospho)-2-C-methyl-D-erythritol + Diphosphate (R05633, EC 2.7.7.60). Catalysed by 2-C-methyl-D-erythritol 4-phosphate cytidylyltransferase: BEN76_05900.
4. 4-(Cytidine 5'-diphospho)-2-C-methyl-D-erythritol => 2-Phospho-4-(cytidine 5'-diphospho)-2-C-methyl-D-erythritol. 4-(Cytidine 5'-diphospho)-2-C-methyl-D-erythritol + ATP <=> 2-Phospho-4-(cytidine 5'-diphospho)-2-C-methyl-D-erythritol + ADP (R05634, EC 2.7.1.148). Catalysed by 4-diphosphocytidyl-2-C-methyl-D-erythritol kinase: BEN76_00535.
5. 2-Phospho-4-(cytidine 5'-diphospho)-2-C-methyl-D-erythritol => 2-C-Methyl-D-erythritol 2,4-cyclodiphosphate. 2-Phospho-4-(cytidine 5'-diphospho)-2-C-methyl-D-erythritol <=> 2-C-Methyl-D-erythritol 2,4-cyclodiphosphate + CMP (R05637, EC 4.6.1.12). Catalysed by 2-C-methyl-D-erythritol 2,4-cyclodiphosphate synthase: BEN76_05885.
6. 2-C-Methyl-D-erythritol 2,4-cyclodiphosphate => 1-Hydroxy-2-methyl-2-butenyl 4-diphosphate. 2-C-Methyl-D-erythritol 2,4-cyclodiphosphate + 2 Reduced ferredoxin <=> 1-Hydroxy-2-methyl-2-butenyl 4-diphosphate + H2O + 2 Oxidized ferredoxin (R08689, EC 1.17.7.1). Catalysed by (E)-4-hydroxy-3-methylbut-2-enyl-diphosphate synthase: BEN76_15730. Alternatively: 1-Hydroxy-2-methyl-2-butenyl 4-diphosphate + H2O + Oxidized flavodoxin <=> 2-C-Methyl-D-erythritol 2,4-cyclodiphosphate + Reduced flavodoxin (R10859, EC 1.17.7.3). Catalysed by (E)-4-hydroxy-3-methylbut-2-enyl-diphosphate synthase: BEN76_15730.
7. 1-Hydroxy-2-methyl-2-butenyl 4-diphosphate => Isopentenyl diphosphate. 1-Hydroxy-2-methyl-2-butenyl 4-diphosphate + 2 Reduced ferredoxin + 2 H+ <=> Isopentenyl diphosphate + 2 Oxidized ferredoxin + H2O (R05884, EC 1.17.7.4). Catalysed by 4-hydroxy-3-methylbut-2-en-1-yl diphosphate reductase: BEN76_11620.
8. Isopentenyl diphosphate <=> Dimethylallyl diphosphate. Reaction R01123. No gene is listed for this step.

## C10-C20 isoprenoid biosynthesis, bacteria (module M00364, partly present)
1. Dimethylallyl diphosphate + Isopentenyl diphosphate => Geranyl diphosphate. Dimethylallyl diphosphate + Isopentenyl diphosphate <=> Diphosphate + Geranyl diphosphate (R01658, EC 2.5.1.1). Catalysed by farnesyl diphosphate synthase: BEN76_00245.
2. Geranyl diphosphate + Isopentenyl diphosphate => trans,trans-Farnesyl diphosphate. Geranyl diphosphate + Isopentenyl diphosphate <=> Diphosphate + trans,trans-Farnesyl diphosphate (R02003, EC 2.5.1.10). Catalysed by farnesyl diphosphate synthase: BEN76_00245.
3. trans,trans-Farnesyl diphosphate + Isopentenyl diphosphate => Geranylgeranyl diphosphate. Reaction R02061. No gene is listed for this step.

## Further reactions
Acetyl-CoA <=> Acetoacetyl-CoA. 2 Acetyl-CoA <=> CoA + Acetoacetyl-CoA (R00238, EC 2.3.1.9). Catalysed by acetyl-CoA C-acetyltransferase: BEN76_00115, BEN76_02195, BEN76_05795, BEN76_10080, BEN76_16435, BEN76_16455.
1-Hydroxy-2-methyl-2-butenyl 4-diphosphate => Dimethylallyl diphosphate. Dimethylallyl diphosphate + 2 Oxidized ferredoxin + H2O <=> 1-Hydroxy-2-methyl-2-butenyl 4-diphosphate + 2 Reduced ferredoxin + 2 H+ (R08210, EC 1.17.7.4). Catalysed by 4-hydroxy-3-methylbut-2-en-1-yl diphosphate reductase: BEN76_11620.
trans,trans-Farnesyl diphosphate => di-trans,poly-cis-Undecaprenyl diphosphate. trans,trans-Farnesyl diphosphate + 8 Isopentenyl diphosphate <=> di-trans,poly-cis-Undecaprenyl diphosphate + 8 Diphosphate (R06447, EC 2.5.1.31). Catalysed by undecaprenyl diphosphate synthase: BEN76_07075.
trans,trans-Farnesyl diphosphate => all-trans-Octaprenyl diphosphate. trans,trans-Farnesyl diphosphate + 5 Isopentenyl diphosphate <=> all-trans-Octaprenyl diphosphate + 5 Diphosphate (R09248, EC 2.5.1.90). Catalysed by octaprenyl-diphosphate synthase: BEN76_00375.
